# Vesicle trafficking > Golgi-ER retrograde trafficking > vesicle tethering > COG tethering complex > component COG6

Organism: Capsicum annuum
Source: MapMan bin assignment (PLAZA 5.0)

Genes assigned to this bin (1):
- CAN.G930.8

Identifier: 22.2.3.1.6
Parent bin: Vesicle trafficking > Golgi-ER retrograde trafficking > vesicle tethering > COG tethering complex
